L-phenylalanine biosynthesis in Mytilinidion resinicola

Class: Amino-acid biosynthesis. Proteins placed by automatic annotation (unreviewed entries).

Sub-pathway: phenylpyruvate from prephenate
Step 1 of 1: prephenate dehydratase (EC 4.2.1.51). Genes: BDZ99DRAFT_570443 (A0A6A6YQL5)
  prephenate + H(+) = 3-phenylpyruvate + CO2 + H2O [RHEA:21648]
